Organism: Roseateles oligotrophus. Proteins placed by automatic annotation (unreviewed entries).

Sub-pathway: pyridoxal 5'-phosphate from pyridoxine 5'-phosphate
Step 1 of 1: pyridoxal 5'-phosphate synthase (EC 1.4.3.5). Genes: pdxH (HNP55_000006, A0A840L0Z2)
  pyridoxine 5'-phosphate + O2 = pyridoxal 5'-phosphate + H2O2 [RHEA:15149]
  pyridoxamine 5'-phosphate + O2 + H2O = pyridoxal 5'-phosphate + H2O2 + NH4(+) [RHEA:15817]

Pathway: pyridoxal 5'-phosphate salvage (cofactor metabolism) in Roseateles oligotrophus.
